One subsystem of AGORA2 Bacillus rubiinfantis mt2, a genome-scale metabolic model of Bacillus rubiinfantis mt2, version 2.01: 18 reactions and 19 genes.

1. aconitase (half-reaction A, Citrate hydro-lyase), EC 4.2.1.3
   Citrate <=> cis-Aconitate + H2O  (cytosol)
   Genes: BN1069_RS00230 and unknown gene

2. aconitase (half-reaction B, Isocitrate hydro-lyase), EC 4.2.1.3
   cis-Aconitate + H2O <=> Isocitrate  (cytosol)
   Genes: unknown gene and BN1069_RS00230

3. Isocitrate lyase, EC 4.1.3.1
   Isocitrate => glyoxylate + Succinate  (cytosol)
   Genes: BN1069_RS19175

4. succinate dehydrogenase, EC 1.3.5.2
   FAD + Succinate <=> FADH2 + Fumarate  (cytosol)
   Genes: (BN1069_RS03030 or BN1069_RS19950 or BN1069_RS07150) and (BN1069_RS03025 or BN1069_RS07145) and (BN1069_RS03035 or BN1069_RS07155)

5. fumarate reductase, EC 1.3.99.1
   Fumarate + Menaquinol 8 => Menaquinone 8 + Succinate  (cytosol)
   Genes: (BN1069_RS07150 or BN1069_RS19950 or BN1069_RS03030) or unknown genes and (BN1069_RS07145 or BN1069_RS03025) and unknown genes or ((BN1069_RS07155 or BN1069_RS03035) and (BN1069_RS07150 or BN1069_RS19950 or BN1069_RS03030))

6. Malate dehydrogenase (menaquinone 8 as acceptor), EC 1.1.5.4
   L-malate + Menaquinone 8 => Menaquinol 8 + Oxaloacetate  (cytosol)
   Genes: BN1069_RS05030

7. Malate Dehydrogenase, EC 1.1.1.299, 1.1.1.37
   L-malate + NAD+ <=> H+ + NADH + Oxaloacetate  (cytosol)
   Genes: BN1069_RS10930 or BN1069_RS06935

8. Oxaloacetate synthase, reversible, EC 2.3.3.1, 2.3.3.3, 4.1.3.7
   Citrate + CoA + H+ <=> Acetyl-CoA + H2O + Oxaloacetate  (cytosol)
   Genes: BN1069_RS06925

9. phosphoenolpyruvate carboxykinase, EC 4.1.1.49
   ATP + Oxaloacetate <=> ADP + CO2 + Phosphoenolpyruvate  (cytosol)
   Genes: BN1069_RS06265

10. succinate dehydrogenase (irreversible), EC 1.3.5.2
   Ubiquinone-8 + Succinate => Fumarate + Ubiquinol-8  (cytosol)
   Genes: (BN1069_RS19950 or BN1069_RS03030 or BN1069_RS07150) or unknown genes and (BN1069_RS03025 or BN1069_RS07145) and unknown genes or ((BN1069_RS03030 or BN1069_RS19950 or BN1069_RS07150) and (BN1069_RS07155 or BN1069_RS03035))

11. fumarate reductase, EC 1.3.99.1
   2-Demethylmenaquinol 8 + Fumarate => 2-Demethylmenaquinone 8 + Succinate  (cytosol)
   Genes: (BN1069_RS07150 or BN1069_RS03030 or BN1069_RS19950) or unknown genes and (BN1069_RS03025 or BN1069_RS07145)) or ((BN1069_RS07155 or BN1069_RS03035) and (BN1069_RS07150 or BN1069_RS19950 or BN1069_RS03030))

12. succinyl-CoA synthetase (ADP-forming), EC 6.2.1.5
   ATP + CoA + Succinate <=> ADP + phosphate + Succinyl-CoA  (cytosol)
   Genes: BN1069_RS13950 and BN1069_RS13945

13. 2-oxoglutarate synthase (rev), EC 1.2.7.3
   CO2 + Reduced ferredoxin + Succinyl-CoA <=> 2-Oxoglutarate + CoA + Oxidized ferredoxin + H+  (cytosol)
   Genes: BN1069_RS13655 or BN1069_RS13650

14. fumarate reductase, EC 1.3.99.1
   Fumarate + Ubiquinol-8 => Ubiquinone-8 + Succinate  (cytosol)

15. Fumarase, EC 4.2.1.2
   Fumarate + H2O <=> L-malate  (cytosol)
   Genes: BN1069_RS17230

16. (S)-Malate:FAD oxidoreductase, irreversible
   FAD + L-malate => FADH2 + Oxaloacetate  (cytosol)
   Genes: BN1069_RS05030

17. Malate dehydrogenase (ubiquinone 8 as acceptor), EC 1.1.5.4
   L-malate + Ubiquinone-8 => Oxaloacetate + Ubiquinol-8  (cytosol)
   Genes: BN1069_RS05030

18. succinate dehyrdogenase, EC 1.3.99.1
   FADH2 + Ubiquinone-8 <=> FAD + Ubiquinol-8  (cytosol)
   Genes: ((BN1069_RS07155 or BN1069_RS03035) and (BN1069_RS03030 or BN1069_RS19950 or BN1069_RS07150)) or (BN1069_RS03025 or BN1069_RS07145)

Subsystem: Citric acid cycle